Organism: Dechloromonas denitrificans. Proteins placed by automatic annotation (unreviewed entries).

Member. Genes: AT959_17960 (A0A133XFT7)
  C-terminal L-cysteinyl-[HypE protein] + carbamoyl phosphate + ATP + H2O = C-terminal S-carboxamide-L-cysteinyl-[HypE protein] + AMP + phosphate + diphosphate + H(+) [RHEA:55636]

Pathway: [NiFe] hydrogenase maturation (protein modification) in Dechloromonas denitrificans.
